Polycomb repressive complex - Spathaspora passalidarum
KEGG pathway spaa03083
Organism: Spathaspora passalidarum (Eukaryotes > Fungi > Ascomycetes > Pichiomycetes)
Projected from a reference pathway through KEGG orthologs, so not all of it need apply to this organism.
Class: Genetic Information Processing > Chromosome

## Genes
SPAPADRAFT_63634: hypothetical protein [K10752]
SPAPADRAFT_51205: hypothetical protein [K10752]
SPAPADRAFT_70982: hypothetical protein [K10752]
SPAPADRAFT_147735: hypothetical protein [K06689; EC 2.3.2.23]
SPAPADRAFT_49589: hypothetical protein [K10276; EC 1.14.11.27]
SPAPADRAFT_58395: hypothetical protein [K03094]
SPAPADRAFT_54773: hypothetical protein [K11838; EC 3.4.19.12]
SPAPADRAFT_61320: hypothetical protein [K03115]
SPAPADRAFT_60924: hypothetical protein [K03115]
SPAPADRAFT_142494: hypothetical protein [K11805]
SPAPADRAFT_54434: hypothetical protein [K14827]
SPAPADRAFT_57204: WD domain protein [K14963]
SPAPADRAFT_140568: hypothetical protein [K06067; EC 3.5.1.98]
SPAPADRAFT_59836: hypothetical protein [K06067; EC 3.5.1.98]
